Methionine Metabolism in Corynebacterium glyciniphilum AJ 3170
Subsystem of EMBL GEMs Corynebacterium glyciniphilum AJ 3170, a genome-scale metabolic model of Corynebacterium glyciniphilum AJ 3170. It holds 13 reactions and 14 genes.
The model file names no subsystems; reactions are grouped by the subsystem or pathway that their identifiers have in BiGG, VMH, KEGG or MetaCyc, so a group may be only a fragment of its pathway.

1. Homoserine O trans acetylase (HSERTA), EC 2.3.1.31
   Acetyl-CoA + L-Homoserine <=> CoA + O Acetyl L homoserine  (cytosol)
   Genes: WP_038546544.1 or WP_038548727.1

2. Metb1 (METB1), EC 2.5.1.48
   L-Cysteine + O Acetyl L homoserine => Acetate + L-Cystathionine + H+  (cytosol)

3. Cystathionine b-lyase (CYSTL), EC 4.4.1.8
   L-Cystathionine + H2O => L-Homocysteine + Ammonium + Pyruvate  (cytosol)
   Genes: WP_038546546.1 or WP_038549240.1

4. Adenosylhomocysteinase (AHCi), EC 3.3.1.1
   S-Adenosyl-L-homocysteine + H2O <=> Adenosine + L-Homocysteine  (cytosol)
   Genes: WP_038546698.1

5. Homocysteine S-methyltransferase (HCYSMT), EC 2.1.1.10
   S-Adenosyl-L-methionine + L-Homocysteine => S-Adenosyl-L-homocysteine + H+ + L-Methionine  (cytosol)
   Genes: WP_038546123.1 or WP_038549301.1

6. S-adenosylhomocysteine nucleosidase (AHCYSNS), EC 3.2.2.9
   S-Adenosyl-L-homocysteine + H2O => Adenine + S-Ribosyl-L-homocysteine  (cytosol)
   Genes: WP_038546413.1

7. Methionine adenosyltransferase (METAT), EC 2.5.1.6
   ATP + H2O + L-Methionine => S-Adenosyl-L-methionine + Phosphate + Diphosphate  (cytosol)
   Genes: WP_038548512.1

8. Methionine oxidation (spontaneous) (METOX1s)
   Hydrogen peroxide + L-Methionine => H2O + L-Methionine Sulfoxide  (cytosol)
   Genes: none (spontaneous)

9. L-methionine-S-oxide reductase (METSOXR1), EC 1.8.4.14
   L-Methionine Sulfoxide + Reduced thioredoxin => H2O + L-Methionine + Oxidized thioredoxin  (cytosol)
   Genes: (WP_038550529.1 and WP_038550651.1) or (WP_038550529.1 and WP_038550688.1)

10. Methionine oxidation 2 (spontaneous) (METOX2s)
   Hydrogen peroxide + L-Methionine => H2O + L-methionine-R-sulfoxide  (cytosol)
   Genes: none (spontaneous)

11. L-methionine-R-sulfoxide reductase (METSOXR2), EC 1.8.4.14
   L-methionine-R-sulfoxide + Reduced thioredoxin => H2O + L-Methionine + Oxidized thioredoxin  (cytosol)
   Genes: WP_038548398.1

12. Homocysteine Methyltransferase (HCYSMT2), EC 2.1.1.10
   L-Homocysteine + S-Methyl-L-methionine => H+ + 2 L-Methionine  (cytosol)
   Genes: WP_038549301.1

13. Methionine synthase (METS), EC 2.1.1.13
   5-Methyltetrahydrofolate + L-Homocysteine => H+ + L-Methionine + 5,6,7,8-Tetrahydrofolate  (cytosol)
   Genes: WP_038553026.1